Cell wall organisation > hemicellulose > xylan > modification and degradation > O-acetyltransferase (RWA)
Oryza alta, MapMan bin assignment (PLAZA 5.0)

Identifier: 21.2.2.2.1
Parent bin: Cell wall organisation > hemicellulose > xylan > modification and degradation

Genes assigned to this bin (6):
GWHGAZTO085282, GWHGAZTO056314, GWHGAZTO003978, GWHGAZTO073899, GWHGAZTO023713, GWHGAZTO036386
